RNA processing > pre-RNA splicing > U2-type-intron-specific major spliceosome > U1/U2/U4/U5-associated Sm accessory ribonucleoprotein complex > component Sm-E
Physcomitrium patens, MapMan bin assignment (MapMan store resource 542)

Identifier: 16.1.1.6.5
Parent bin: RNA processing > pre-RNA splicing > U2-type-intron-specific major spliceosome > U1/U2/U4/U5-associated Sm accessory ribonucleoprotein complex

Genes assigned to this bin (3):
- pp3c14_15210v3.1
- pp3c17_6070v3.1
- pp3c2_10270v3.1
